Nucleotide Metabolism in Pseudoclavibacter helvolus G8
Subsystem of EMBL GEMs Pseudoclavibacter helvolus G8, a genome-scale metabolic model of Pseudoclavibacter helvolus G8. It holds 3 reactions and 3 genes.
The model file names no subsystems; reactions are grouped by the subsystem or pathway that their identifiers have in BiGG, VMH, KEGG or MetaCyc, so a group may be only a fragment of its pathway.

- AMP + Inorganic triphosphate <-> ADP + Diphosphate in the cytosol. Adenylate kinase (Inorganic triphosphate) (EC 2.7.4.3), encoded by WP_082775243.1.
- ATP + Ammonium + UTP -> ADP + CTP + 2 H+ + Phosphate in the cytosol. CTP synthase  NH3 (EC 6.3.4.2), encoded by WP_068494277.1.
- H+ + H2O + 5-Methylcytosine <-> Ammonium + Thymine in the cytosol. 5-Methylcytosine aminohydrolase (EC 3.5.4.1), encoded by WP_068493929.1.